One subsystem of 16bestgem Scytosiphon promiscuus MALE, a genome-scale metabolic model of Scytosiphon promiscuus: 4 reactions and 28 genes.

- 2-oleoylglycerol + H2O -> oleate + H+ + glycerol in the cytosol. acylglycerol lipase, encoded by (S_promiscuus_M_contig3_8889_1) or (S_promiscuus_M_contig18_4294_1) or (S_promiscuus_M_contig25_7451_1) or (S_promiscuus_M_contig21_5984_1) or (S_promiscuus_M_contig20_5939_1) or (S_promiscuus_M_contig38_11772_1) or (S_promiscuus_M_contig5_14750_1) or (S_promiscuus_M_contig16_3610_1) or (S_promiscuus_M_contig18_4294_1 and S_promiscuus_M_contig16_3610_1) or (S_promiscuus_M_contig36_11241_1) or (S_promiscuus_M_contig34_10792_1) or (S_promiscuus_M_contig48_14032_1) or (S_promiscuus_M_contig32_10252_1) or (S_promiscuus_M_contig49_14213_1) or (S_promiscuus_M_contig17_4051_1) or (S_promiscuus_M_contig71_17613_1) or (S_promiscuus_M_contig1_632_1) or (S_promiscuus_M_contig28_8145_1) or (S_promiscuus_M_contig21_5986_1).
- 1-oleoyl-sn-glycerol + H2O -> glycerol + oleate + H+ in the cytosol. acylglycerol lipase, encoded by (S_promiscuus_M_contig21_5986_1) or (S_promiscuus_M_contig16_3610_1) or (S_promiscuus_M_contig3_8889_1) or (S_promiscuus_M_contig18_4294_1) or (S_promiscuus_M_contig5_14750_1) or (S_promiscuus_M_contig38_11772_1) or (S_promiscuus_M_contig25_7451_1) or (S_promiscuus_M_contig21_5984_1) or (S_promiscuus_M_contig20_5939_1) or (S_promiscuus_M_contig34_10792_1) or (S_promiscuus_M_contig36_11241_1) or (S_promiscuus_M_contig18_4294_1 and S_promiscuus_M_contig16_3610_1) or (S_promiscuus_M_contig48_14032_1) or (S_promiscuus_M_contig32_10252_1) or (S_promiscuus_M_contig49_14213_1) or (S_promiscuus_M_contig17_4051_1) or (S_promiscuus_M_contig71_17613_1) or (S_promiscuus_M_contig1_632_1) or (S_promiscuus_M_contig28_8145_1).
- 2-oleoylglycerol + oleoyl-CoA -> 1,2-dioleoylglycerol + CoA in the cytosol. 2-monoacylglycerol acyltransferase, encoded by (S_promiscuus_M_contig6_16029_1) or (S_promiscuus_M_contig38_11531_1) or (S_promiscuus_M_contig15_3247_1) or (S_promiscuus_M_contig2_5095_1) or (S_promiscuus_M_contig17_3835_1) or (S_promiscuus_M_contig2_5190_1) or (S_promiscuus_M_contig19_4379_1) or (S_promiscuus_M_contig20_5754_1) or (S_promiscuus_M_contig6_16029_1 and S_promiscuus_M_contig20_5754_1).
- 2-oleoylglycerol + CTP -> CDP + H+ + 1-oleoyl-sn-glycerol 3-phosphate in the cytosol. diacylglycerol kinase, encoded by (S_promiscuus_M_contig4_12317_1) or (S_promiscuus_M_contig5_14589_1).

Genes: S_promiscuus_M_contig3_8889_1, S_promiscuus_M_contig18_4294_1, S_promiscuus_M_contig25_7451_1, S_promiscuus_M_contig21_5984_1, S_promiscuus_M_contig20_5939_1, S_promiscuus_M_contig38_11772_1, S_promiscuus_M_contig5_14750_1, S_promiscuus_M_contig16_3610_1, S_promiscuus_M_contig36_11241_1, S_promiscuus_M_contig34_10792_1, S_promiscuus_M_contig48_14032_1, S_promiscuus_M_contig32_10252_1, S_promiscuus_M_contig49_14213_1, S_promiscuus_M_contig17_4051_1, S_promiscuus_M_contig71_17613_1, S_promiscuus_M_contig1_632_1, S_promiscuus_M_contig28_8145_1, S_promiscuus_M_contig21_5986_1, S_promiscuus_M_contig6_16029_1, S_promiscuus_M_contig38_11531_1, S_promiscuus_M_contig15_3247_1, S_promiscuus_M_contig2_5095_1, S_promiscuus_M_contig17_3835_1, S_promiscuus_M_contig2_5190_1, S_promiscuus_M_contig19_4379_1, S_promiscuus_M_contig20_5754_1, S_promiscuus_M_contig4_12317_1, S_promiscuus_M_contig5_14589_1

Subsystem: monoacylglycerol metabolism (yeast)